2-deoxy-D-ribose 1-phosphate degradation in Pelecanus crispus

Class: Carbohydrate degradation. Proteins placed by automatic annotation (unreviewed entries).

Sub-pathway: D-glyceraldehyde 3-phosphate and acetaldehyde from 2-deoxy-alpha-D-ribose 1-phosphate
Step 2 of 2: deoxyribose-phosphate aldolase (EC 4.1.2.4). Genes: N334_03773 (A0A091SHE3)
  2-deoxy-D-ribose 5-phosphate = D-glyceraldehyde 3-phosphate + acetaldehyde [RHEA:12821]
